Protein modification > lipidation > glycophosphatidylinositol (GPI) anchor addition > GPI pre-assembly > GPI N-acetylglucosamine transferase complex > component PIG-H
Zea mays, MapMan bin assignment (MapMan store resource 537)

Identifier: 18.3.4.1.1.3
Parent bin: Protein modification > lipidation > glycophosphatidylinositol (GPI) anchor addition > GPI pre-assembly > GPI N-acetylglucosamine transferase complex

Genes assigned to this bin (1):
- LOC100278194 (uncharacterized LOC100278194)
